A KEGG organism pathway
Organism: Methanosarcina sediminis Mfa9
Genes are placed on KEGG's reference pathway by orthology. The organism may not use every step.
Only part of this genome's gene assignments is listed here.

Reactions:
* L-Tyrosine <=> 3-(4-Hydroxyphenyl)pyruvate. L-Tyrosine + 2-Oxoglutarate <=> 3-(4-Hydroxyphenyl)pyruvate + L-Glutamate (R00734, EC 2.6.1.9). Catalysed by histidinol-phosphate aminotransferase: hisC (ACSAZK_10535).

This pathway is Novobiocin biosynthesis - Methanosarcina sediminis Mfa9.
KEGG pathway msds00401
Class: Metabolism > Biosynthesis of other secondary metabolites
